A KEGG organism pathway
Organism: Mucinivorans hirudinis (Prokaryotes > Bacteria > Bacteroidota > Mucinivorans)
The steps and any description are KEGG's general ones. This genome's genes are matched to them by orthology.

[Reaction sequence 1]
1. Glycine + Lipoylprotein <=> [Protein]-S8-aminomethyldihydrolipoyllysine + CO2 (R03425, EC 1.4.4.2). Catalysed by glycine cleavage system P protein (glycine dehydrogenase): BN938_2747.
2. [Protein]-S8-aminomethyldihydrolipoyllysine + Tetrahydrofolate <=> Dihydrolipoylprotein + 5,10-Methylenetetrahydrofolate + Ammonia (R04125, EC 2.1.2.10). Catalysed by glycine cleavage system T protein (aminomethyltransferase): BN938_0961.
3. Dihydrolipoylprotein => Lipoylprotein. Dihydrolipoylprotein + NAD+ <=> Lipoylprotein + NADH + H+ (R03815, EC 1.8.1.4). Catalysed by dihydrolipoyl dehydrogenase: BN938_0188.
4. From the substrate of step 2: Glycine + Tetrahydrofolate => Ammonia + 5,10-Methylenetetrahydrofolate. Glycine + Tetrahydrofolate + NAD+ <=> 5,10-Methylenetetrahydrofolate + Ammonia + CO2 + NADH + H+ (R01221, EC 1.4.1.27). Catalysed by glycine cleavage system P protein (glycine dehydrogenase): BN938_2747; dihydrolipoyl dehydrogenase: BN938_0188; glycine cleavage system T protein (aminomethyltransferase): BN938_0961; glycine cleavage system H protein: BN938_0921.

[Reaction sequence 2 (genes listed for only part of it)]
1. L-Aspartate => 4-Phospho-L-aspartate. ATP + L-Aspartate <=> ADP + 4-Phospho-L-aspartate (R00480, EC 2.7.2.4). Catalysed by aspartate kinase: BN938_1165; bifunctional aspartokinase / homoserine dehydrogenase 1: BN938_1530.
2. 4-Phospho-L-aspartate => L-Aspartate 4-semialdehyde. L-Aspartate 4-semialdehyde + Orthophosphate + NADP+ <=> 4-Phospho-L-aspartate + NADPH + H+ (R02291, EC 1.2.1.11). Catalysed by aspartate-semialdehyde dehydrogenase: BN938_0999.
3. L-Aspartate 4-semialdehyde <=> L-Homoserine. L-Homoserine + NAD+ <=> L-Aspartate 4-semialdehyde + NADH + H+ (R01773, EC 1.1.1.3). Catalysed by bifunctional aspartokinase / homoserine dehydrogenase 1: BN938_1530. Alternatively: L-Homoserine + NADP+ <=> L-Aspartate 4-semialdehyde + NADPH + H+ (R01775, EC 1.1.1.3). Catalysed by bifunctional aspartokinase / homoserine dehydrogenase 1: BN938_1530.
4. L-Homoserine => O-Phospho-L-homoserine. Reaction R01771. No gene is listed for this step.
5. O-Phospho-L-homoserine => L-Threonine. Reaction R01466. No gene is listed for this step.

[Reaction sequence 3 (genes listed for only part of it)]
1. 3-Phospho-D-glycerate <=> 3-Phosphonooxypyruvate. 3-Phospho-D-glycerate + NAD+ <=> 3-Phosphonooxypyruvate + NADH + H+ (R01513, EC 1.1.1.95). Catalysed by D-3-phosphoglycerate dehydrogenase / 2-oxoglutarate reductase: BN938_2222.
2. 3-Phosphonooxypyruvate <=> O-Phospho-L-serine. O-Phospho-L-serine + 2-Oxoglutarate <=> 3-Phosphonooxypyruvate + L-Glutamate (R04173, EC 2.6.1.52). Catalysed by phosphoserine aminotransferase: BN938_2223.
3. O-Phospho-L-serine => L-Serine. Reaction R00582. No gene is listed for this step.

[Further reactions]
  Glycine <=> L-Serine. 5,10-Methylenetetrahydrofolate + Glycine + H2O <=> Tetrahydrofolate + L-Serine (R00945, EC 2.1.2.1). Catalysed by glycine hydroxymethyltransferase: BN938_2027.
  L-Serine => Pyruvate. L-Serine <=> Pyruvate + Ammonia (R00220, EC 4.3.1.17). Catalysed by L-serine dehydratase: BN938_1104.
  L-Threonine <=> Glycine. L-Threonine <=> Glycine + Acetaldehyde (R00751, EC 4.1.2.48). Catalysed by threonine aldolase: BN938_0743.
  Glycine <=> L-2-Amino-3-oxobutanoic acid. Acetyl-CoA + Glycine <=> CoA + L-2-Amino-3-oxobutanoic acid (R00371, EC 2.3.1.29). Catalysed by glycine C-acetyltransferase: BN938_1039, BN938_1376.
  Glycine <=> L-Allothreonine. L-Allothreonine <=> Glycine + Acetaldehyde (R06171, EC 4.1.2.48). Catalysed by threonine aldolase: BN938_0743.
  L-Serine => Phosphatidylserine. CDP-diacylglycerol + L-Serine <=> CMP + Phosphatidylserine (R01800, EC 2.7.8.8). Catalysed by CDP-diacylglycerol---serine O-phosphatidyltransferase: BN938_2819.
  L-Serine => L-Tryptophan. L-Serine + Indoleglycerol phosphate <=> L-Tryptophan + D-Glyceraldehyde 3-phosphate + H2O (R02722, EC 4.2.1.20). Catalysed by tryptophan synthase beta chain: BN938_1186.
  2-Phospho-D-glycerate <=> 3-Phospho-D-glycerate (R01518, EC 5.4.2.11, 5.4.2.12). Catalysed by 2,3-bisphosphoglycerate-independent phosphoglycerate mutase: BN938_1281; 2,3-bisphosphoglycerate-dependent phosphoglycerate mutase: BN938_2405.

This pathway is Glycine, serine and threonine metabolism - Mucinivorans hirudinis.
KEGG pathway rbc00260
Class: Metabolism > Amino acid metabolism

[Modules complete in this genome]
  Glycine cleavage system (M00621)
